# Glycine, serine and threonine metabolism - Empedobacter brevis
KEGG pathway ebv00260
Organism: Empedobacter brevis (Prokaryotes > Bacteria > Bacteroidota > Empedobacter)
Genes are placed on KEGG's reference pathway by orthology. The organism may not use every step.
Class: Metabolism > Amino acid metabolism

Threonine biosynthesis, aspartate => homoserine => threonine (module M00018, complete in this genome)
Step 1: L-Aspartate => 4-Phospho-L-aspartate. ATP + L-Aspartate <=> ADP + 4-Phospho-L-aspartate (R00480, EC 2.7.2.4). Catalysed by aspartate kinase: F0358_03605; bifunctional aspartokinase / homoserine dehydrogenase 1: thrA (F0358_04985).
Step 2: 4-Phospho-L-aspartate => L-Aspartate 4-semialdehyde. L-Aspartate 4-semialdehyde + Orthophosphate + NADP+ <=> 4-Phospho-L-aspartate + NADPH + H+ (R02291, EC 1.2.1.11). Catalysed by aspartate-semialdehyde dehydrogenase: F0358_04665.
Step 3: L-Aspartate 4-semialdehyde <=> L-Homoserine. L-Homoserine + NAD+ <=> L-Aspartate 4-semialdehyde + NADH + H+ (R01773, EC 1.1.1.3). Catalysed by homoserine dehydrogenase: F0358_13860; bifunctional aspartokinase / homoserine dehydrogenase 1: thrA. Alternatively: L-Homoserine + NADP+ <=> L-Aspartate 4-semialdehyde + NADPH + H+ (R01775, EC 1.1.1.3). Catalysed by homoserine dehydrogenase: F0358_13860; bifunctional aspartokinase / homoserine dehydrogenase 1: thrA.
Step 4: L-Homoserine => O-Phospho-L-homoserine. ATP + L-Homoserine <=> ADP + O-Phospho-L-homoserine (R01771, EC 2.7.1.39). Catalysed by homoserine kinase: F0358_04990.
Step 5: O-Phospho-L-homoserine => L-Threonine. O-Phospho-L-homoserine + H2O <=> L-Threonine + Orthophosphate (R01466, EC 4.2.3.1). Catalysed by threonine synthase: thrC (F0358_04995).

Glycine cleavage system (module M00621, complete in this genome)
Step 1: Glycine + Lipoylprotein <=> [Protein]-S8-aminomethyldihydrolipoyllysine + CO2 (R03425, EC 1.4.4.2). Catalysed by glycine cleavage system P protein (glycine dehydrogenase): gcvP (F0358_01015).
Step 2: [Protein]-S8-aminomethyldihydrolipoyllysine + Tetrahydrofolate <=> Dihydrolipoylprotein + 5,10-Methylenetetrahydrofolate + Ammonia (R04125, EC 2.1.2.10). Catalysed by glycine cleavage system T protein (aminomethyltransferase): gcvT (F0358_08075).
Step 3: Dihydrolipoylprotein => Lipoylprotein. Dihydrolipoylprotein + NAD+ <=> Lipoylprotein + NADH + H+ (R03815, EC 1.8.1.4). Catalysed by dihydrolipoyl dehydrogenase: lpdA (F0358_11940), lpdA (F0358_14350).
Step 4: From the substrate of step 2: Glycine + Tetrahydrofolate => Ammonia + 5,10-Methylenetetrahydrofolate. Glycine + Tetrahydrofolate + NAD+ <=> 5,10-Methylenetetrahydrofolate + Ammonia + CO2 + NADH + H+ (R01221, EC 1.4.1.27). Catalysed by glycine cleavage system P protein (glycine dehydrogenase): gcvP; dihydrolipoyl dehydrogenase: lpdA; glycine cleavage system T protein (aminomethyltransferase): gcvT; glycine cleavage system H protein: gcvH (F0358_06505).

Serine biosynthesis, glycerate-3P => serine (module M00020, partly present)
Step 1: 3-Phospho-D-glycerate <=> 3-Phosphonooxypyruvate. 3-Phospho-D-glycerate + NAD+ <=> 3-Phosphonooxypyruvate + NADH + H+ (R01513, EC 1.1.1.95). Catalysed by D-3-phosphoglycerate dehydrogenase / 2-oxoglutarate reductase: F0358_00570, F0358_04510.
Step 2: 3-Phosphonooxypyruvate <=> O-Phospho-L-serine. O-Phospho-L-serine + 2-Oxoglutarate <=> 3-Phosphonooxypyruvate + L-Glutamate (R04173, EC 2.6.1.52). Catalysed by phosphoserine aminotransferase: serC (F0358_00575).
Step 3: O-Phospho-L-serine => L-Serine. Reaction R00582. No gene is listed for this step.

Further reactions
  Glycine <=> L-Serine. 5,10-Methylenetetrahydrofolate + Glycine + H2O <=> Tetrahydrofolate + L-Serine (R00945, EC 2.1.2.1). Catalysed by glycine hydroxymethyltransferase: F0358_06730.
  L-Serine => Pyruvate. L-Serine <=> Pyruvate + Ammonia (R00220, EC 4.3.1.17, 4.3.1.19). Catalysed by L-serine dehydratase: F0358_10930; threonine dehydratase: ilvA (F0358_05075).
  L-Serine + L-Homocysteine => L-Cystathionine. L-Serine + L-Homocysteine <=> L-Cystathionine + H2O (R01290, EC 4.2.1.22). Catalysed by cystathionine beta-synthase: F0358_00585, F0358_08915.
  Glycine <=> L-2-Amino-3-oxobutanoic acid. Acetyl-CoA + Glycine <=> CoA + L-2-Amino-3-oxobutanoic acid (R00371, EC 2.3.1.29). Catalysed by glycine C-acetyltransferase: F0358_00580, kbl (F0358_09605).
  L-Allothreonine => L-2-Amino-3-oxobutanoic acid. L-Allothreonine + NADP+ <=> L-2-Amino-3-oxobutanoic acid + NADPH + H+ (R10851, EC 1.1.1.381). Catalysed by 3-hydroxy acid dehydrogenase / malonic semialdehyde reductase: F0358_01265.
  L-Threonine => 2-Oxobutanoate. L-Threonine <=> 2-Oxobutanoate + Ammonia (R00996, EC 4.3.1.19). Catalysed by threonine dehydratase: ilvA.
  L-Serine => L-Cysteine. L-Serine + Hydrogen sulfide <=> L-Cysteine + H2O (R00891, EC 4.2.1.22). Catalysed by cystathionine beta-synthase: F0358_00585, F0358_08915.
  L-Serine => Phosphatidylserine. CDP-diacylglycerol + L-Serine <=> CMP + Phosphatidylserine (R01800, EC 2.7.8.8). Catalysed by CDP-diacylglycerol---serine O-phosphatidyltransferase: F0358_12695.
  L-Serine => L-Tryptophan. L-Serine + Indoleglycerol phosphate <=> L-Tryptophan + D-Glyceraldehyde 3-phosphate + H2O (R02722, EC 4.2.1.20). Catalysed by tryptophan synthase alpha chain: F0358_06130; tryptophan synthase beta chain: trpB (F0358_05955).
  D-Glycerate <=> Hydroxypyruvate. D-Glycerate + NAD+ <=> Hydroxypyruvate + NADH + H+ (R01388, EC 1.1.1.81). Catalysed by glyoxylate/hydroxypyruvate reductase: F0358_10425.
  D-Glycerate <=> Hydroxypyruvate. D-Glycerate + NADP+ <=> Hydroxypyruvate + NADPH + H+ (R01392, EC 1.1.1.79, 1.1.1.81). Catalysed by glyoxylate/hydroxypyruvate reductase: F0358_10425.
  2-Phospho-D-glycerate <=> 3-Phospho-D-glycerate (R01518, EC 5.4.2.12). Catalysed by 2,3-bisphosphoglycerate-independent phosphoglycerate mutase: F0358_07070.

Modules complete in this genome
  Threonine biosynthesis, aspartate => homoserine => threonine (M00018)
  Glycine cleavage system (M00621)
